L-proline degradation into L-glutamate in Rhodotorula graminis WP1

Class: Amino-acid degradation. Proteins placed by automatic annotation (unreviewed entries).

Sub-pathway: L-glutamate from L-proline
Step 2 of 2: L-glutamate gamma-semialdehyde dehydrogenase (EC 1.2.1.88). Genes: RHOBADRAFT_34356 (A0A194S8K6)
  L-glutamate 5-semialdehyde + NAD(+) + H2O = L-glutamate + NADH + 2 H(+) [RHEA:30235]
